Glutathione redox reactions II

Organism: Setaria italica
Source: Plant Reactome R-SIT-1119298

Inferred computationally, by protein orthology, from the curated rice pathway; names of forms and residue numbers follow that pathway's proteins.

Part of: Cofactor biosyntheses

Steps:

Reaction 1: Glutathione-disulfide reductase
GSSG + NADPH + H+ -> 2 GSH + NADP+
Takes place in: cytosol
Catalysed by: Glutathione-disulfide reductase., glutathione-disulfide reductase (NADPH) activity (EC 1.8.1.7)
Where:
  GSSG = glutathione disulfide(2-)
  GSH = glutathionate(1-)
  Glutathione-disulfide reductase. = any of LOC101759106, LOC101783787
Follows, from another pathway: glutathione peroxidase (in Glutathione redox reactions I)
Leads on, in another pathway, to: glutathione peroxidase (in Glutathione redox reactions I)

Genes (2): LOC101759106, LOC101783787